Cell cycle organisation > mitosis and meiosis > chromosome segregation > centromere assembly and maintenance > CENH3-recruitment factor (KNL2/Mis18)
Populus trichocarpa, MapMan bin assignment (PLAZA 5.0)

Identifier: 13.3.2.2.4
Parent bin: Cell cycle organisation > mitosis and meiosis > chromosome segregation > centromere assembly and maintenance

Genes assigned to this bin (1):
- LOC7468331 (kinetochore-associated protein KNL-2 homolog)
